One subsystem of AGORA2 Peptoniphilus senegalensis JC140, a genome-scale metabolic model of Peptoniphilus senegalensis JC140, version 2.01: 10 reactions and 11 genes.
Reactions are grouped by the subsystem they have in other AGORA2 strains.

reaction | equation | compartment | EC | gene rule | PMID
5-deoxyadenosine nuclosidase | 5-Deoxyadenosine + H2O -> 5-deoxyribose + Adenine | cytoplasm | - | - | -
allophanate hydrolase | Allophanate + H2O + 3 H+ -> 2 CO2 + 2 Ammonium | cytoplasm | 3.5.1.54 | PTSHG_RS04660 and PTSHG_RS04655 | -
L-Erythro-4-Hydroxyglutamate:2-Oxoglutarate Aminotransferase | 2-Oxoglutarate + erythro-4-hydroxy-L-glutamate(1-) -> 4-hydroxy-2-oxoglutarate(2-) + L-glutamate | cytoplasm | 2.6.1.1 | PTSHG_RS04000 or PTSHG_RS07645 or PTSHG_RS05005 or PTSHG_RS07375 | -
glutamate 5-kinase | ATP + L-glutamate -> ADP + L-Glutamate 5-phosphate | cytoplasm | 2.7.2.11 | PTSHG_RS08345 | -
Glutamate-5-semialdehyde dehydrogenase, reversible | L-Glutamate 5-phosphate + H+ + NADPH <-> L-Glutamate 5-semialdehyde + NADP+ + phosphate | cytoplasm | 1.2.1.41 | PTSHG_RS08350 | -
methylthioadenosine nucleosidase | 5-Methylthioadenosine + H2O -> 5-Methylthio-D-ribose + Adenine | cytoplasm | 3.2.2.16 | PTSHG_RS04055 and PTSHG_RS04055 | -
5-Methylthioribose-1-Phosphate Isomerase | 5-Methylthio-5-deoxy-D-ribose 1-phosphate <-> 5-Methylthio-5-deoxy-D-ribulose 1-phosphate | cytoplasm | 5.3.1.23 | PTSHG_RS02950 | -
ornithine transaminase | 2-Oxoglutarate + Ornithine -> L-Glutamate 5-semialdehyde + L-glutamate | cytoplasm | 2.6.1.13 | - | -
L-ProlineNADP+ 5-oxidoreductase | NADP+ + L-proline <-> 1-Pyrroline-5-carboxylate + 2 H+ + NADPH | cytoplasm | 1.5.1.2 | PTSHG_RS06440 | -
L-ProlineNAD+ 5-Oxidoreductase | NAD+ + L-proline -> 1-Pyrroline-5-carboxylate + 2 H+ + NADH | cytoplasm | 1.5.1.2, 1.5.99.8 | PTSHG_RS06440 | -

Subsystem: Arginine and proline metabolism